# Aminoacyl-tRNA biosynthesis - Leptospira noguchii
KEGG pathway lno00970
Organism: Leptospira noguchii (Prokaryotes > Bacteria > Spirochaetota > Leptospira)
Genes are placed on KEGG's reference pathway by orthology. The organism may not use every step.
Class: Genetic Information Processing > Translation

Reactions:
L-Tyrosine => L-Tyrosyl-tRNA(Tyr). ATP + L-Tyrosine + tRNA(Tyr) <=> AMP + Diphosphate + L-Tyrosyl-tRNA(Tyr) (R02918, EC 6.1.1.1). Catalysed by tyrosyl-tRNA synthetase: tyrS (MAL08_08355).
L-Alanine => L-Alanyl-tRNA. ATP + L-Alanine + tRNA(Ala) <=> AMP + Diphosphate + L-Alanyl-tRNA (R03038, EC 6.1.1.7). Catalysed by alanyl-tRNA synthetase: alaS (MAL08_14340).
L-Arginine => L-Arginyl-tRNA(Arg). ATP + L-Arginine + tRNA(Arg) <=> AMP + Diphosphate + L-Arginyl-tRNA(Arg) (R03646, EC 6.1.1.19). Catalysed by arginyl-tRNA synthetase: argS (MAL08_10850).
L-Asparagine => L-Asparaginyl-tRNA(Asn). ATP + L-Asparagine + tRNA(Asn) <=> AMP + Diphosphate + L-Asparaginyl-tRNA(Asn) (R03648, EC 6.1.1.22). Catalysed by asparaginyl-tRNA synthetase: asnS (MAL08_07720).
L-Asparaginyl-tRNA(Asn) => L-Aspartyl-tRNA(Asn). L-Asparaginyl-tRNA(Asn) + L-Glutamate + Orthophosphate + ADP <=> L-Aspartyl-tRNA(Asn) + L-Glutamine + ATP + H2O (R04212, EC 6.3.5.6). Catalysed by aspartyl-tRNA(Asn)/glutamyl-tRNA(Gln) amidotransferase subunit A: gatA (MAL08_11535); aspartyl-tRNA(Asn)/glutamyl-tRNA(Gln) amidotransferase subunit B: gatB (MAL08_01135); aspartyl-tRNA(Asn)/glutamyl-tRNA(Gln) amidotransferase subunit C: gatC (MAL08_11540).
L-Cysteine => L-Cysteinyl-tRNA(Cys). ATP + L-Cysteine + tRNA(Cys) <=> AMP + Diphosphate + L-Cysteinyl-tRNA(Cys) (R03650, EC 6.1.1.16). Catalysed by cysteinyl-tRNA synthetase: cysS (MAL08_07705).
Glutaminyl-tRNA => L-Glutamyl-tRNA(Gln). Glutaminyl-tRNA + L-Glutamate + Orthophosphate + ADP <=> L-Glutamyl-tRNA(Gln) + L-Glutamine + ATP + H2O (R03905, EC 6.3.5.7). Catalysed by aspartyl-tRNA(Asn)/glutamyl-tRNA(Gln) amidotransferase subunit A: gatA; aspartyl-tRNA(Asn)/glutamyl-tRNA(Gln) amidotransferase subunit B: gatB; aspartyl-tRNA(Asn)/glutamyl-tRNA(Gln) amidotransferase subunit C: gatC.
Glycine => Glycyl-tRNA(Gly). ATP + Glycine + tRNA(Gly) <=> AMP + Diphosphate + Glycyl-tRNA(Gly) (R03654, EC 6.1.1.14). Catalysed by glycyl-tRNA synthetase: MAL08_06375.
L-Histidine => L-Histidyl-tRNA(His). ATP + L-Histidine + tRNA(His) <=> AMP + Diphosphate + L-Histidyl-tRNA(His) (R03655, EC 6.1.1.21). Catalysed by histidyl-tRNA synthetase: hisS (MAL08_00260).
L-Leucine => L-Leucyl-tRNA. ATP + L-Leucine + tRNA(Leu) <=> AMP + Diphosphate + L-Leucyl-tRNA (R03657, EC 6.1.1.4). Catalysed by leucyl-tRNA synthetase: leuS (MAL08_15295).
L-Lysine => L-Lysyl-tRNA. ATP + L-Lysine + tRNA(Lys) <=> AMP + Diphosphate + L-Lysyl-tRNA (R03658, EC 6.1.1.6). Catalysed by lysyl-tRNA synthetase, class II: lysS (MAL08_09270).
L-Methionine => L-Methionyl-tRNA. ATP + L-Methionine + tRNA(Met) <=> AMP + Diphosphate + L-Methionyl-tRNA (R03659, EC 6.1.1.10). Catalysed by methionyl-tRNA synthetase: metG (MAL08_01785).
L-Methionyl-tRNA + 10-Formyltetrahydrofolate <=> Tetrahydrofolate + N-Formylmethionyl-tRNA (R03940, EC 2.1.2.9). Catalysed by methionyl-tRNA formyltransferase: fmt (MAL08_10290), MAL08_11255.
L-Phenylalanine => L-Phenylalanyl-tRNA(Phe). ATP + L-Phenylalanine + tRNA(Phe) <=> AMP + Diphosphate + L-Phenylalanyl-tRNA(Phe) (R03660, EC 6.1.1.20). Catalysed by phenylalanyl-tRNA synthetase alpha chain: pheS (MAL08_16805); phenylalanyl-tRNA synthetase beta chain: pheT (MAL08_16245).
L-Proline => L-Prolyl-tRNA(Pro). ATP + L-Proline + tRNA(Pro) <=> AMP + Diphosphate + L-Prolyl-tRNA(Pro) (R03661, EC 6.1.1.15). Catalysed by prolyl-tRNA synthetase: MAL08_04905.
L-Serine => L-Seryl-tRNA(Ser). ATP + L-Serine + tRNA(Ser) <=> AMP + Diphosphate + L-Seryl-tRNA(Ser) (R03662, EC 6.1.1.11). Catalysed by seryl-tRNA synthetase: serS (MAL08_17635).
L-Threonine => L-Threonyl-tRNA(Thr). ATP + L-Threonine + tRNA(Thr) <=> AMP + Diphosphate + L-Threonyl-tRNA(Thr) (R03663, EC 6.1.1.3). Catalysed by threonyl-tRNA synthetase: thrS (MAL08_06055).
L-Tryptophan => L-Tryptophanyl-tRNA(Trp). ATP + L-Tryptophan + tRNA(Trp) <=> AMP + Diphosphate + L-Tryptophanyl-tRNA(Trp) (R03664, EC 6.1.1.2). Catalysed by tryptophanyl-tRNA synthetase: trpS (MAL08_15865).
L-Valine => L-Valyl-tRNA(Val). ATP + L-Valine + tRNA(Val) <=> AMP + Diphosphate + L-Valyl-tRNA(Val) (R03665, EC 6.1.1.9). Catalysed by valyl-tRNA synthetase: MAL08_03665.
L-Aspartate => L-Aspartyl-tRNA(Asp). tRNA(Asp) + L-Aspartate + ATP <=> L-Aspartyl-tRNA(Asp) + Diphosphate + AMP (R05577, EC 6.1.1.12). Catalysed by aspartyl-tRNA synthetase: aspS (MAL08_10880).
L-Glutamate => L-Glutamyl-tRNA(Glu). tRNA(Glu) + L-Glutamate + ATP <=> L-Glutamyl-tRNA(Glu) + Diphosphate + AMP (R05578, EC 6.1.1.17). Catalysed by glutamyl-tRNA synthetase: gltX (MAL08_16995).
L-Serine => L-Seryl-tRNA(Sec). ATP + L-Serine + tRNA(Sec) <=> AMP + Diphosphate + L-Seryl-tRNA(Sec) (R08218, EC 6.1.1.11). Catalysed by seryl-tRNA synthetase: serS.

Other genes on the map:
MAL08_10495: tRNA-Ala [K14218]
MAL08_14195: tRNA-Ala [K14218]
MAL08_00440: tRNA-Arg [K14219]
MAL08_01335: tRNA-Arg [K14219]
MAL08_03960: tRNA-Arg [K14219]
MAL08_15795: tRNA-Arg [K14219]
MAL08_10130: tRNA-Asn [K14220]
MAL08_09230: tRNA-Asp [K14221]
MAL08_09795: tRNA-Cys [K14222]
MAL08_15010: tRNA-Gln [K14223]
MAL08_05335: tRNA-Glu [K14224]
MAL08_11740: tRNA-Gly [K14225]
MAL08_17570: tRNA-Gly [K14225]
MAL08_15800: tRNA-His [K14226]
MAL08_14200: tRNA-Ile [K14227]
MAL08_00575: tRNA-Leu [K14228]
MAL08_05220: tRNA-Leu [K14228]
MAL08_09240: tRNA-Leu [K14228]
MAL08_09790: tRNA-Leu [K14228]
MAL08_18815: tRNA-Leu [K14228]
MAL08_05340: tRNA-Lys [K14229]
MAL08_07125: tRNA-Met [K14230]
MAL08_07985: tRNA-Ile [K14230]
MAL08_12610: tRNA-Met [K14230]
MAL08_05450: tRNA-Phe [K14231]
MAL08_15790: tRNA-Pro [K14232]
MAL08_15905: tRNA-Pro [K14232]
MAL08_00455: tRNA-Ser [K14233]
MAL08_00460: tRNA-Ser [K14233]
MAL08_17600: tRNA-Ser [K14233]
MAL08_04660: tRNA-Thr [K14234]
MAL08_14440: tRNA-Thr [K14234]
MAL08_16435: tRNA-Thr [K14234]
MAL08_14435: tRNA-Trp [K14235]
MAL08_04655: tRNA-Tyr [K14236]
MAL08_01825: tRNA-Val [K14237]
MAL08_14905: tRNA-Val [K14237]
